L-tryptophan degradation via kynurenine pathway in Nocardia pseudobrasiliensis

Class: Amino-acid degradation. Proteins placed by automatic annotation (unreviewed entries).

Sub-pathway: L-kynurenine from L-tryptophan
Step 1 of 2: tryptophan 2,3-dioxygenase (EC 1.13.11.11). Genes: kynA (DFR76_1245, A0A370HPX3), kynA (DFR76_11295, A0A370HW94), kynA (DFR76_101649, A0A370IG36)
  L-tryptophan + O2 = N-formyl-L-kynurenine [RHEA:24536]
